LPS core biosynthesis in Pseudomonas batumici

Class: Bacterial outer membrane biogenesis. Proteins placed by automatic annotation (unreviewed entries).

Member: D-glycero-beta-D-manno-heptose 1-phosphate adenylyltransferase (EC 2.7.7.70); D-glycero-beta-D-manno-heptose-7-phosphate kinase (EC 2.7.1.167). Genes: hldE (UCMB321_0620, A0A0C2EI07)
  D-glycero-beta-D-manno-heptose 1-phosphate + ATP + H(+) = ADP-D-glycero-beta-D-manno-heptose + diphosphate [RHEA:27465]
  D-glycero-beta-D-manno-heptose 7-phosphate + ATP = D-glycero-beta-D-manno-heptose 1,7-bisphosphate + ADP + H(+) [RHEA:27473]
Member: lipid IVA 3-deoxy-D-manno-octulosonic acid transferase (EC 2.4.99.12). Genes: UCMB321_0626 (A0A0C2IFB7)
  lipid IVA (E. coli) + CMP-3-deoxy-beta-D-manno-octulosonate = alpha-Kdo-(2->6)-lipid IVA (E. coli) + CMP + H(+) [RHEA:28066]
Other members. Genes: UCMB321_0613 (A0A0C2IL73)
